Carbohydrate metabolism > starch metabolism > biosynthesis > starch synthase activities > starch synthase (SSI)
Lolium perenne, MapMan bin assignment (PLAZA 5.0)

Identifier: 3.2.2.4.1
Parent bin: Carbohydrate metabolism > starch metabolism > biosynthesis > starch synthase activities

Genes assigned to this bin (1):
- V3.Lp_chr7_0.1G1066
